L-kynurenine degradation in Arthrobacter echini

Class: Amino-acid degradation. Proteins placed by automatic annotation (unreviewed entries).

Sub-pathway: L-alanine and anthranilate from L-kynurenine
Step 1 of 1: kynureninase (EC 3.7.1.3). Genes: E8P82_04305 (A0A4S5E6Y1), FQ377_04845 (A0A5D0XS66)
  3-hydroxy-L-kynurenine + H2O = 3-hydroxyanthranilate + L-alanine + H(+) [RHEA:25143]
  L-kynurenine + H2O = anthranilate + L-alanine + H(+) [RHEA:16813]
